One subsystem of Gut microbiome atlas model msp_0433, a genome-scale metabolic model of unclassified Lachnospiraceae (metagenomic species pangenome msp_0433): 11 reactions.
The model file names no subsystems; reactions are grouped by the subsystem or pathway that their identifiers have in BiGG, VMH, KEGG or MetaCyc, so a group may be only a fragment of its pathway.

- ATP + PRPP → PPi + Phosphoribosyl-ATP in the cytosol. 1-(5-Phospho-D-ribosyl)-ATP:pyrophosphate phosphoribosyl-transferase (EC 2.4.2.17), no gene assigned.
- H2O + Phosphoribosyl-ATP → PPi + Phosphoribosyl-AMP in the cytosol. Phosphoribosyl-ATP pyrophosphohydrolase (EC 3.6.1.31), no gene assigned.
- H2O + Phosphoribosyl-AMP ⇌ phosphoribosylformiminoaicar-phosphate in the cytosol. 1-(5-phospho-D-ribosyl)-AMP 1,6-hydrolase (EC 3.5.4.19), no gene assigned.
- phosphoribosylformiminoaicar-phosphate ⇌ phosphoribulosylformimino-AICAR-phosphate in the cytosol. N-(5'-Phospho-D-ribosylformimino)-5-amino-1- (EC 5.3.1.16), no gene assigned.
- L-Glutamine + phosphoribulosylformimino-AICAR-phosphate → L-Glutamate + H+ + D-erythro-imidazol-glycerol-phosphate + AICAR in the cytosol. Imidazole-glycerol-3-phosphate synthase (EC 2.4.2.-, 4.1.3.-, 4.3.2.10), no gene assigned.
- L-Glutamate + 5-Formiminotetrahydrofolate ⇌ Tetrahydrofolate + N-Formimino-L-glutamate in the cytosol. 5-Formiminotetrahydrofolate:L-glutamate N-formiminotransferase (EC 2.1.2.5), no gene assigned.
- 2-Oxoglutarate + L-histidinol-phosphate ⇌ L-Glutamate + imidazole acetol-phosphate in the cytosol. 5-Amino-2-oxopentanoate:2-oxoglutarate aminotransferase (EC 2.6.1.9), no gene assigned.
- D-erythro-imidazol-glycerol-phosphate → H2O + imidazole acetol-phosphate in the cytosol. D-erythro-1-(Imidazol-4-yl)glycerol 3-phosphate hydro-lyase (EC 4.2.1.19), no gene assigned.
- H2O + 4-Imidazolone-5-propanoate → N-Formimino-L-glutamate in the cytosol. 4-imidazolone-5-propanoate amidohydrolase (EC 3.5.2.7), no gene assigned.
- H2O + L-histidinol-phosphate → Phosphate + H+ + L-Histidinol in the cytosol. L-Histidinol-phosphate phosphohydrolase (EC 3.1.3.15), no gene assigned.
- H2O + NAD + Imidazole acetaldehyde → NADH + 2 H+ + 4-Imidazoleacetate in the cytosol. Imidazole acetaldehyde:NAD+ oxidoreductase (EC 1.2.1.3), no gene assigned.

Subsystem: Histidine metabolism